A KEGG organism pathway
Organism: Pogoniulus pusillus (red-fronted tinkerbird) (Eukaryotes > Animals > Birds > other Telluraves)
Derived from the reference map by orthology, which does not show that the pathway is active here.
Only part of this genome's gene assignments is listed here.

[Interactions and regulation (reference wiring, genes placed by orthology)]
* SEC13/SEC31B/SEC31A binds SEC23A group (SEC23A, SEC23B, SEC24C, SEC24B, SEC24D, SEC24A) and SAR1A/SAR1B.
* PREB activates SAR1A/SAR1B.
* ERO1A/ERO1B activates P4HB group (P4HB, PDIA4, PDIA6, ERP29, TXNDC5).
* SVIP inhibits UBXN4 group (UBXN4, UBXN2A, UBXN6, NSFL1C) and NPLOC4.
* SVIP binds VCP/135192884 [VCP].
* UBXN4 group binds VCP/135192884 [VCP].
* NPLOC4 binds VCP/135192884 [VCP] and UFD1/135188091 [UFD1].
* EIF2AK3 phosphorylates EIF2S1.
* EIF2AK3 activates NFE2L2.
* EIF2S1 activates ATF4.
* ATF4 activates DDIT3.
* DDIT3 inhibits BCL2.
* NFE2L2 activates DDIT3.
* WFS1 inhibits ATF6.
* ATF6 activates DDIT3.
* ERN1/ERN2 activates XBP1.
* XBP1 activates DDIT3.
* MAP3K5 activates MAP2K7.
* MAP2K7 activates MAPK8/MAPK10/MAPK9.
* BCL2 inhibits BAK1.
* BAK1 activates CAPN11/CAPN2.

[Genes]
* OST4 (135176972): dolichyl-diphosphooligosaccharide---protein glycosyltransferase subunit 4 [K00730]
* MOGS (135179457): mannosyl-oligosaccharide glucosidase [K01228; EC 3.2.1.106]
* MAN1A2 (135175189): mannosyl-oligosaccharide alpha-1,2-mannosidase [K01230; EC 3.2.1.113]
* MAN1A1 (135189553): mannosyl-oligosaccharide alpha-1,2-mannosidase [K01230; EC 3.2.1.113]
* MAN1C1 (135190978): mannosyl-oligosaccharide alpha-1,2-mannosidase [K01230; EC 3.2.1.113]
* CAPN11 (135183616): calpain-1 [K01367; EC 3.4.22.52]
* BCL2 (135184784): apoptosis regulator Bcl-2 [K02161]
* SKP1 (135185446): S-phase kinase-associated protein 1 [K03094]
* EIF2S1 (135175642): translation initiation factor 2 subunit 1 [K03237]
* HSPA8 (135191254): (RefSeq) heat shock cognate 71 kDa protein [K03283]
* CUL1 (135189378): cullin 1 [K03347]
* CAPN2 (135186653): calpain-2 [K03853; EC 3.4.22.53]
* RBX1 (135181797): E3 ubiquitin-protein ligase RBX1 [K03868; EC 2.3.2.32]
* HSP90AA1 (135190145): molecular chaperone HtpG [K04079]
* ATF4 (135181813): cyclic AMP-dependent transcription factor ATF-4 [K04374]
* MAP3K5 (135189108): mitogen-activated protein kinase kinase kinase 5 [K04426; EC 2.7.11.25]
* MAP2K7 (135174567): mitogen-activated protein kinase kinase 7 [K04431; EC 2.7.12.2]
* MAPK8 (135176115): mitogen-activated protein kinase 8/9/10 (c-Jun N-terminal kinase) [K04440; EC 2.7.11.24]
* MAPK10 (135178601): mitogen-activated protein kinase 8/9/10 (c-Jun N-terminal kinase) [K04440; EC 2.7.11.24]
* MAPK9 (135185397): mitogen-activated protein kinase 8/9/10 (c-Jun N-terminal kinase) [K04440; EC 2.7.11.24]
* DDIT3 (135174438): DNA damage-inducible transcript 3 [K04452]
* UBQLN1 (135193024): ubiquilin [K04523]
* UBE2J2 (135190439): ubiquitin-conjugating enzyme E2 J2 [K04554; EC 2.3.2.23]
* UBE2G2 (135186945): ubiquitin-conjugating enzyme E2 G2 [K04555; EC 2.3.2.23]
* PRKN (135183339): parkin [K04556; EC 2.3.2.31]
* NFE2L2 (135185398): nuclear factor erythroid 2-related factor 2 [K05638]
* UBE2D1 (135176191): ubiquitin-conjugating enzyme E2 D [K06689; EC 2.3.2.23]
* UBE2D3 (135177989): ubiquitin-conjugating enzyme E2 D [K06689; EC 2.3.2.23]
* UBE2D2 (135185062): ubiquitin-conjugating enzyme E2 D [K06689; EC 2.3.2.23]
* STT3B (135189316): dolichyl-diphosphooligosaccharide---protein glycosyltransferase [K07151; EC 2.4.99.18]
* STT3A (135191116): dolichyl-diphosphooligosaccharide---protein glycosyltransferase [K07151; EC 2.4.99.18]
* SEC61G (135189492): protein transport protein SEC61 subunit gamma and related proteins [K07342]
* MBTPS2 (135179909): S2P endopeptidase [K07765; EC 3.4.24.85]
* SAR1A (135176207): GTP-binding protein SAR1 [K07953; EC 3.6.5.-]
* SAR1B (135185440): GTP-binding protein SAR1 [K07953; EC 3.6.5.-]
* CANX (135185389): calnexin [K08054]
* PDIA3 (135183025): protein disulfide-isomerase A3 [K08056; EC 5.3.4.1]
* MBTPS1 (135184562): membrane-bound transcription factor site-1 protease [K08653; EC 3.4.21.112]
* ERN1 (135179146): serine/threonine-protein kinase/endoribonuclease IRE1 [K08852; EC 2.7.11.1, 3.1.26.-]
* ERN2 (135180674): serine/threonine-protein kinase/endoribonuclease IRE1 [K08852; EC 2.7.11.1, 3.1.26.-]
* EIF2AK3 (135179640): eukaryotic translation initiation factor 2-alpha kinase 3 [K08860; EC 2.7.11.1]
* XBP1 (135189020): X box-binding protein 1 [K09027]
* ATF6 (135177346): cyclic AMP-dependent transcription factor ATF-6 alpha [K09054]
* SEC61B (135178824): protein transport protein SEC61 subunit beta [K09481]
* HSPA4L (135178761): heat shock protein 110kDa [K09485]
* HSPH1 (135190911): heat shock protein 110kDa [K09485]
* HYOU1 (135191055): hypoxia up-regulated 1 [K09486]
* HSP90B1 (135181924): heat shock protein 90kDa beta [K09487]
* HSPA5 (135190111): endoplasmic reticulum chaperone BiP [K09490; EC 5.6.1.10]
* DNAJA1 (135173586): DnaJ homolog subfamily A member 1 [K09502]
* DNAJA2 (135184489): DnaJ homolog subfamily A member 2 [K09503]
* DNAJB1 (135174565): DnaJ homolog subfamily B member 1 [K09507]
* DNAJB2 (135186791): DnaJ homolog subfamily B member 2 [K09508]
* DNAJB11 (135180476): DnaJ homolog subfamily B member 11 [K09517]
* DNAJB12 (135176201): DnaJ homolog subfamily B member 12 [K09518]
* DNAJC1 (135185631): DnaJ homolog subfamily C member 1 [K09521]
* DNAJC3 (135175572): DnaJ homolog subfamily C member 3 [K09523]
* DNAJC5G (135176966): DnaJ homolog subfamily C member 5 [K09525]
* DNAJC5 (135188563): DnaJ homolog subfamily C member 5 [K09525]
* DNAJC5B (135189880): DnaJ homolog subfamily C member 5 [K09525]
* DNAJC10 (135185148): DnaJ homolog subfamily C member 10 [K09530; EC 1.8.4.-]
* SEC63 (135189593): translocation protein SEC63 [K09540]
* CRYAA (135180003): crystallin, alpha A [K09541]
* CRYAB (135191064): crystallin, alpha B [K09542]
* BAG1 (135178788): BCL2-associated athanogene 1 [K09555]
* BAG2 (135186466): BCL2-associated athanogene 2 [K09556]
* STUB1 (135180618): STIP1 homology and U-box containing protein 1 [K09561; EC 2.3.2.27]
* P4HB (135179250): protein disulfide-isomerase A1 [K09580; EC 5.3.4.1]
* PDIA4 (135189320): protein disulfide-isomerase A4 [K09582; EC 5.3.4.1]
* PDIA6 (135176882): protein disulfide-isomerase A6 [K09584; EC 5.3.4.1]
* ERP29 (135188802): endoplasmic reticulum protein 29 [K09586]
* LMAN1 (135174522): lectin, mannose-binding 1 [K10080]
* LMAN2 (135185266): lectin, mannose-binding 2 [K10082]
* EDEM1 (135182273): ER degradation enhancer, mannosidase alpha-like 1 [K10084]
* EDEM2 (135188254): ER degradation enhancer, mannosidase alpha-like 2 [K10085]
* EDEM3 (135177702): ER degradation enhancer, mannosidase alpha-like 3 [K10086]
* OS9 (135174457): protein OS-9 [K10088]
* 135190434: F-box protein 2 [K10099]
* FBXO6 (135190430): F-box protein 6 [K10100]
* UBE2G1 (135187712): ubiquitin-conjugating enzyme E2 G1 [K10575; EC 2.3.2.23]
* UBE2J1 (135189276): ubiquitin-conjugating enzyme E2 J1 [K10578; EC 2.3.2.23]
* UBE4B (135190701): ubiquitin conjugation factor E4 B [K10597; EC 2.3.2.27]
* AMFR (135184579): E3 ubiquitin-protein ligase AMFR [K10636; EC 2.3.2.36]
* MARCHF6 (135184752): E3 ubiquitin-protein ligase MARCH6 [K10661; EC 2.3.2.27]
* RNF185 (135188969): E3 ubiquitin-protein ligase RNF5/185 [K10666; EC 2.3.2.27]
* RAD23B (135193239): UV excision repair protein RAD23 [K10839]
* ERO1A (135175003): ERO1-like protein alpha [K10950; EC 1.8.4.-]
* SEC61A2 (135174947): protein transport protein SEC61 subunit alpha [K10956]
* SEC61A1 (135182563): protein transport protein SEC61 subunit alpha [K10956]
* ERO1B (135183514): ERO1-like protein beta [K10976; EC 1.8.4.-]
* DERL1 (135181233): Derlin-1 [K11519]
* UGGT2 (135175568): UDP-glucose:glycoprotein glucosyltransferase [K11718; EC 2.4.1.-]
* UGGT1 (135186983): UDP-glucose:glycoprotein glucosyltransferase [K11718; EC 2.4.1.-]
* ATXN3 (135174974): ataxin-3 [K11863; EC 3.4.22.-]
* SEC62 (135186839): translocation protein SEC62 [K12275]
* RPN1 (135182554): dolichyl-diphosphooligosaccharide---protein glycosyltransferase subunit 1 (ribophorin I) [K12666]
* RPN2 (135188528): dolichyl-diphosphooligosaccharide---protein glycosyltransferase subunit 2 (ribophorin II) [K12667]
* DAD1 (135191923): dolichyl-diphosphooligosaccharide---protein glycosyltransferase subunit DAD1/OST2 [K12668]
* DDOST (135190617): dolichyl-diphosphooligosaccharide---protein glycosyltransferase subunit DDOST/WBP1 [K12670]
* SSR1 (135184927): translocon-associated protein subunit alpha [K13249]
* 135192884: transitional endoplasmic reticulum ATPase isoform X1 [K13525]
* VCP (135193139): (RefSeq) transitional endoplasmic reticulum ATPase [K13525]
* YOD1 (135191532): ubiquitin thioesterase OTU1 [K13719; EC 3.1.2.-]
* TXNDC5 (135184929): thioredoxin domain-containing protein 5 [K13984; EC 5.3.4.1]
* DERL2 (135187578): Derlin-2/3 [K13989]
* DERL3 (135188914): Derlin-2/3 [K13989]
* CKAP4 (135181912): cytoskeleton-associated protein 4 [K13999]
* RRBP1 (135186682): ribosome-binding protein 1 [K14000]
* SIL1 (135185103): nucleotide exchange factor SIL1 [K14001]
* PREB (135176983): prolactin regulatory element-binding protein [K14003]
* SEC13 (135182262): protein transport protein SEC13 [K14004]
* SEC31B (135176131): protein transport protein SEC31 [K14005]
* SEC31A (135178604): protein transport protein SEC31 [K14005]
* SEC23A (135178346): protein transport protein SEC23 [K14006]
* SEC23B (135186676): protein transport protein SEC23 [K14006]
* SEC24C (135176160): protein transport protein SEC24 [K14007]
* SEC24B (135178032): protein transport protein SEC24 [K14007]
* SEC24D (135178715): protein transport protein SEC24 [K14007]
* SEC24A (135185439): protein transport protein SEC24 [K14007]
* ERLEC1 (135176716): endoplasmic reticulum lectin 1 [K14008]
* TRAM1 (135189941): translocating chain-associated membrane protein 1 [K14010]
* UBXN6 (135192334): UBX domain-containing protein 6 [K14011]
* NSFL1C (135188306): UBX domain-containing protein 1 [K14012]
* SVIP (135185896): small VCP/p97-interacting protein [K14014]
* NPLOC4 (135179207): (RefSeq) nuclear protein localization protein 4 homolog [K14015]
* 135188091: ubiquitin recognition factor in ER-associated degradation protein 1-like [K14016]
* UFD1 (135188652): (RefSeq) ubiquitin recognition factor in ER-associated degradation protein 1 [K14016]
* PLAA (135173266): phospholipase A-2-activating protein [K14018]
* WFS1 (135179549): wolfamin [K14020]
* BAK1 (135191396): Bcl-2 homologous antagonist/killer [K14021]
* SELENOS (135183130): selenoprotein S [K14025]
* SEL1L (135179412): SEL1 protein [K14026]
* HERPUD1 (135184638): homocysteine-responsive endoplasmic reticulum-resident ubiquitin-like domain member 1 protein [K14027]
* TUSC3 (135178395): dolichyl-diphosphooligosaccharide---protein glycosyltransferase subunit MAGT1/TUSC3 [K19478]
* MAGT1 (135183988): dolichyl-diphosphooligosaccharide---protein glycosyltransferase subunit MAGT1/TUSC3 [K19478]
* UBXN4 (135182045): UBX domain-containing protein 1/4 [K24348]
* UBXN2A (135176911): UBX domain-containing protein 2A [K24349]
* OSTC (135178029): oligosaccharyltransferase complex subunit OSTC [K26501]
* TMEM258 (135186039): transmembrane protein 258 [K26502]
* KRTCAP2 (135192770): dolichyl-diphosphooligosaccharide--protein glycosyltransferase subunit KCP2 [K28202]

Name of this pathway: Protein processing in endoplasmic reticulum - Pogoniulus pusillus (red-fronted tinkerbird)
KEGG pathway ppus04141
Class: Genetic Information Processing > Folding, sorting and degradation
